Organism: Glycine max
Source: MapMan bin assignment (MapMan store resource 533)

Genes assigned to this bin (2):
- LOC100795034 (FAD-linked sulfhydryl oxidase ERV1)
- LOC100782995 (FAD-linked sulfhydryl oxidase ERV1)

MapMan bin: Coenzyme metabolism > iron-sulfur cluster assembly machinery > mitochondrial ISC system > export machinery > sulfhydryl oxidase (ERV1)
Identifier: 7.11.2.3.2
Parent bin: Coenzyme metabolism > iron-sulfur cluster assembly machinery > mitochondrial ISC system > export machinery
